Organism: Comamonas kerstersii. Proteins placed by automatic annotation (unreviewed entries).

Sub-pathway: L-leucine from 3-methyl-2-oxobutanoate
Step 1 of 4: 2-isopropylmalate synthase (EC 2.3.3.13). Genes: leuA (AS359_05360, A0A0W7Z3C1)
  3-methyl-2-oxobutanoate + acetyl-CoA + H2O = (2S)-2-isopropylmalate + CoA + H(+) [RHEA:21524]
Step 2 of 4: 3-isopropylmalate dehydratase (EC 4.2.1.33). Genes: leuC (AS359_13335, A0A0W7YXG8), leuD (AS359_13325, A0A0W7YXQ8)
  (2R,3S)-3-isopropylmalate = (2S)-2-isopropylmalate [RHEA:32287]
Step 3 of 4: 3-isopropylmalate dehydrogenase (EC 1.1.1.85). Genes: leuB (AS359_13320, A0A0W7YY92)
  (2R,3S)-3-isopropylmalate + NAD(+) = 4-methyl-2-oxopentanoate + CO2 + NADH [RHEA:32271]

Pathway: L-leucine biosynthesis (amino-acid biosynthesis) in Comamonas kerstersii.
